One subsystem of AGORA2 Raoultella ornithinolytica ornithinolytica strain S12, a genome-scale metabolic model of Raoultella ornithinolytica ornithinolytica strain S12, version 2.01: 18 reactions and 16 genes.

1. L-aspartate oxidase, EC 1.4.3.16
   L-aspartate + Water + O2 → Hydrogen peroxide + Ammonium + Oxaloacetate  (cytosol)
   Genes: TE10_RS21355

2. L-aspartate oxidase, EC 1.4.3.16
   L-aspartate + Fumarate → proton + Iminoaspartate + Succinate  (cytosol)

3. quinolinate synthase, EC 4.1.99.-
   Dihydroxyacetone phosphate + Iminoaspartate → 2 Water + hydrogenphosphate + quinolinate(2-)  (cytosol)
   Genes: TE10_RS09575

4. Nicotinate-Nucleotide Diphosphorylase (Carboxylating), EC 2.4.2.19
   2 proton + 5-Phospho-alpha-D-ribose 1-diphosphate + quinolinate(2-) → Carbon dioxide + Nicotinate D-ribonucleotide + Diphosphate  (cytosol)
   Genes: TE10_RS06305

5. Nicotinate-Nucleotide Adenylyltransferase, EC 2.7.7.1, 2.7.7.18
   ATP + proton + Nicotinate D-ribonucleotide → Deamino-NAD+ + Diphosphate  (cytosol)
   Genes: TE10_RS09170

6. NAD synthase (nh3), EC 6.3.1.5, 6.3.5.1
   ATP + Deamino-NAD+ + Ammonium → AMP + proton + Nicotinamide adenine dinucleotide + Diphosphate  (cytosol)
   Genes: TE10_RS12265

7. Nicotinate-nucleotide dimethylbenzimidazole phosphoribosyltransferase, EC 2.4.2.21
   5,6-Dimethylbenzimidazole + Nicotinate D-ribonucleotide → N1-(5-Phospho-alpha-D-ribosyl)-5,6-dimethylbenzimidazole + proton + Nicotinate  (cytosol)
   Genes: TE10_RS19060

8. NAPRTase, EC 2.4.2.11
   proton + Nicotinate + 5-Phospho-alpha-D-ribose 1-diphosphate → Nicotinate D-ribonucleotide + Diphosphate  (cytosol)
   Genes: TE10_RS10520

9. Nicotinate D-Ribonucleotide Phosphohydrolase, EC 3.1.3.-, 3.1.3.5
   Water + Nicotinate D-ribonucleotide → Nicotinate D-ribonucleoside + hydrogenphosphate  (cytosol)
   Genes: TE10_RS08045

10. nucleotide phosphatase, EC 2.4.2.1
   proton + Nicotinate + alpha-D-Ribose 1-phosphate ⇌ Nicotinate D-ribonucleoside + hydrogenphosphate  (cytosol)
   Genes: TE10_RS05700 or TE10_RS11800

11. L-aspartate oxidase, EC 1.4.3.16
   L-aspartate + O2 → Hydrogen peroxide + proton + Iminoaspartate  (cytosol)
   Genes: TE10_RS21355

12. NAD Kinase, EC 2.7.1.23
   ATP + Nicotinamide adenine dinucleotide → ADP + proton + Nicotinamide adenine dinucleotide phosphate  (cytosol)
   Genes: TE10_RS21560

13. NAD kinase (dTTP), EC 2.7.1.23
   dTTP + Nicotinamide adenine dinucleotide → dTDP + proton + Nicotinamide adenine dinucleotide phosphate  (cytosol)
   Genes: TE10_RS21560

14. nicotinamide-nucleotide adenylyltransferase, EC 2.7.7.1, 2.7.7.18
   ATP + proton + NMN → Nicotinamide adenine dinucleotide + Diphosphate  (cytosol)
   Genes: TE10_RS05725

15. NMN phosphatase, EC 3.1.3.2
   ADP + proton + NMN → ATP + N-Ribosylnicotinamide  (cytosol)
   Genes: TE10_RS05725

16. Purine-Nucleoside Phosphorylase, EC 2.4.2.-, 2.4.2.1
   hydrogenphosphate + N-Ribosylnicotinamide ⇌ proton + Nicotinamide + alpha-D-Ribose 1-phosphate  (cytosol)
   Genes: TE10_RS11800 or TE10_RS05700

17. nicotinamidase, EC 3.5.1.19
   Water + Nicotinamide → Nicotinate + Ammonium  (cytosol)
   Genes: TE10_RS12140

18. NAD(P) transhydrogenase (B-specific), EC 1.6.1.1
   Nicotinamide adenine dinucleotide + Nicotinamide adenine dinucleotide phosphate - reduced ⇌ Nicotinamide adenine dinucleotide - reduced + Nicotinamide adenine dinucleotide phosphate  (cytosol)
   Genes: TE10_RS02885 or TE10_RS15945 or TE10_RS15940

Genes: TE10_RS21355, TE10_RS21560, TE10_RS12265, TE10_RS10520, TE10_RS05725, TE10_RS12140, TE10_RS09170, TE10_RS19060, TE10_RS06305, TE10_RS05700, TE10_RS11800, TE10_RS08045, TE10_RS09575, TE10_RS02885, TE10_RS15945, TE10_RS15940

Subsystem: NAD metabolism